Organism: Gossypium hirsutum
Source: MapMan bin assignment (PLAZA 5.0)

Genes assigned to this bin (9):
Gohir.D01G198600, Gohir.A09G092600, Gohir.A01G209500, Gohir.D05G086900, Gohir.A07G188301, Gohir.A11G322200, Gohir.D09G092700, Gohir.D11G341300, Gohir.A05G084101

MapMan bin: Chromatin organisation > post-translational histone modification > histone deacetylation > HD2 histone deacetylase
Identifier: 12.3.2.2
Parent bin: Chromatin organisation > post-translational histone modification > histone deacetylation
